Cysteine Metabolism in Brachybacterium muris UCD AY4
Subsystem of EMBL GEMs Brachybacterium muris UCD AY4, a genome-scale metabolic model of Brachybacterium muris UCD AY4. It holds 12 reactions and 12 genes.
The model file names no subsystems; reactions are grouped by the subsystem or pathway that their identifiers have in BiGG, VMH, KEGG or MetaCyc, so a group may be only a fragment of its pathway.

1. Alanyl aminopeptidase (cys-gly), EC 3.4.13.18
   Cys-Gly + H2O => L-Cysteine + Glycine  (cytosol)
   Genes: WP_017822498.1 or WP_017822656.1 or WP_017823924.1

2. Cysteine synthase  Thiosulfate, EC 2.5.1.47, 2.5.1.49, 4.2.99.8
   O-Acetyl-L-serine + Reduced thioredoxin + Thiosulfate <=> Acetate + L-Cysteine + H+ + Sulfite + Oxidized thioredoxin  (cytosol)
   Genes: WP_017822925.1

3. Cysteine Desulfhydrase, EC 4.4.1.8
   L-Cysteine + H2O => Hydrogen sulfide + Ammonium + Pyruvate  (cytosol)
   Genes: WP_017822318.1

4. Cysteine synthase, EC 2.5.1.65
   O-Acetyl-L-serine + Hydrogen sulfide => Acetate + L-Cysteine + H+  (cytosol)
   Genes: WP_017822925.1 or WP_017824724.1 or WP_031306898.1

5. Cysteine synthase, EC 2.5.1.47, 2.5.1.65
   O-Acetyl-L-serine + Hydrogen sulfide => Acetate + L-Cysteine  (cytosol)
   Genes: WP_017822925.1

6. Sulfate adenyltransferase, EC 2.7.7.4
   ATP + GTP + H2O + Sulfate => Adenosine 5'-phosphosulfate + GDP + Phosphate + Diphosphate  (cytosol)
   Genes: WP_017824515.1

7. Adenylyl-sulfate kinase, EC 2.7.1.25
   Adenosine 5'-phosphosulfate + ATP => ADP + H+ + 3'-Phosphoadenylyl sulfate  (cytosol)
   Genes: WP_083871845.1

8. Phosphoadenylyl-sulfate reductase (thioredoxin), EC 1.8.4.8
   3'-Phosphoadenylyl sulfate + Reduced thioredoxin => 2 H+ + Adenosine 3',5'-bisphosphate + Sulfite + Oxidized thioredoxin  (cytosol)
   Genes: WP_017823694.1

9. 3',5'-bisphosphate nucleotidase, EC 3.1.3.7
   H2O + Adenosine 3',5'-bisphosphate => AMP + Phosphate  (cytosol)

10. Serine O-acetyltransferase, EC 2.3.1.30
   Acetyl-CoA + L-Serine <=> O-Acetyl-L-serine + Coenzyme A  (cytosol)
   Genes: WP_017822924.1

11. O-acetyl-L-serine sulfhydrylase, EC 2.5.1.47
   O-Acetyl-L-serine + Thiosulfate => Acetate + S-Sulfo-L-cysteine  (cytosol)
   Genes: WP_017822925.1 or WP_017823893.1

12. S-sulfo-L-cysteine sulfite lyase
   2 Reduced glutathione + S-Sulfo-L-cysteine => L-Cysteine + Oxidized glutathione + H+ + Sulfite  (cytosol)